L-tryptophan biosynthesis in Uncinocarpus reesii 1704

Class: Amino-acid biosynthesis. Proteins placed by automatic annotation (unreviewed entries).

Sub-pathway: L-tryptophan from chorismate
Step 4 of 5: indole-3-glycerol-phosphate synthase (EC 4.1.1.48); phosphoribosylanthranilate isomerase (EC 5.3.1.24); anthranilate synthase (EC 4.1.3.27). Genes: UREG_03650 (C4JLE2)
  1-(2-carboxyphenylamino)-1-deoxy-D-ribulose 5-phosphate + H(+) = (1S,2R)-1-C-(indol-3-yl)glycerol 3-phosphate + CO2 + H2O [RHEA:23476]
  N-(5-phospho-beta-D-ribosyl)anthranilate = 1-(2-carboxyphenylamino)-1-deoxy-D-ribulose 5-phosphate [RHEA:21540]
  chorismate + L-glutamine = anthranilate + pyruvate + L-glutamate + H(+) [RHEA:21732]
Step 5 of 5: tryptophan synthase (EC 4.2.1.20). Genes: UREG_06483 (C4JV91)
  (1S,2R)-1-C-(indol-3-yl)glycerol 3-phosphate + L-serine = D-glyceraldehyde 3-phosphate + L-tryptophan + H2O [RHEA:10532]

Not placed at a step:
Other members. Genes: UREG_05408 (C4JSG9)
